# Cell division > mitochondrion/peroxisome binary fission > fission factor *(PMD)

Organism: Solanum tuberosum
Source: MapMan bin assignment (Mercator4 v7, UniTato)

Genes assigned to this bin (2):
- Soltu.DM.07G022010
- Soltu.DM.10G003430

Identifier: 12.6.3
Parent bin: Cell division > mitochondrion/peroxisome binary fission
